Ligand: adipoq
Organism: Xenopus tropicalis

Receptors in cell-cell communication lists:
adipor1: listed by ConnectomeDB2025; inferred from the human pair; PMID 12802337
adipor2: listed by ConnectomeDB2025; inferred from the human pair; PMID 12802337
cdh13: listed by ConnectomeDB2025; inferred from the human pair; PMID 15210937
xilr2: listed by ConnectomeDB2025; inferred from the human pair; PMID 34403808